# Streptomycin biosynthesis - Pelagibacterium nitratireducens
KEGG pathway pnf00521
Organism: Pelagibacterium nitratireducens (Prokaryotes > Bacteria > Alphaproteobacteria > Pelagibacterium)
Derived from the reference map by orthology, which does not show that the pathway is active here.
Only part of this genome's gene assignments is listed here.
Class: Metabolism > Biosynthesis of other secondary metabolites

[Reactions]
- D-Glucose 1-phosphate <=> D-Glucose 6-phosphate (R08639, EC 5.4.2.2). Catalysed by phosphoglucomutase: V6617_06625.
- myo-Inositol => 2,4,6/3,5-Pentahydroxycyclohexanone. myo-Inositol + NAD+ <=> 2,4,6/3,5-Pentahydroxycyclohexanone + NADH + H+ (R01183, EC 1.1.1.18). Catalysed by myo-inositol 2-dehydrogenase / D-chiro-inositol 1-dehydrogenase: iolG (V6617_15145).
